Xylene degradation - Parageobacillus toebii NBRC 107807
KEGG pathway ptb00622
Organism: Parageobacillus toebii NBRC 107807 (Prokaryotes > Bacteria > Bacilli > Parageobacillus)
The steps and any description are KEGG's general ones. This genome's genes are matched to them by orthology.
Class: Metabolism > Xenobiotics biodegradation and metabolism

Reactions
* 4-Methylcatechol => 2-Hydroxy-5-methyl-cis,cis-muconic semialdehyde. 4-Methylcatechol + Oxygen <=> 2-Hydroxy-5-methyl-cis,cis-muconic semialdehyde (R05295, EC 1.13.11.2). Catalysed by catechol 2,3-dioxygenase: DER53_07510.
* 2-Hydroxy-5-methyl-cis,cis-muconate <=> 2-Oxo-5-methyl-cis-muconate (R05389, EC 5.3.2.6). Catalysed by 4-oxalocrotonate tautomerase: DER53_04290.
* 2,3-Dihydroxytoluene => 2-Hydroxy-6-keto-2,4-heptadienoate. 2,3-Dihydroxytoluene + Oxygen <=> 2-Hydroxy-6-keto-2,4-heptadienoate (R04089, EC 1.13.11.2). Catalysed by catechol 2,3-dioxygenase: DER53_07510.
